Organism: Solanum melongena
Source: PlantRegMap
Method: promoter scan with the factor's binding motif, no further support

Genes with the motif in their promoter (1079):
Sme2.5_00003.1_g00055.1, Sme2.5_00008.1_g00007.1, Sme2.5_00010.1_g00032.1, Sme2.5_00018.1_g00004.1, Sme2.5_00022.1_g00020.1, Sme2.5_00023.1_g00015.1, Sme2.5_00025.1_g00002.1, Sme2.5_00026.1_g00006.1, Sme2.5_00027.1_g00004.1, Sme2.5_00028.1_g00018.1, Sme2.5_00028.1_g00024.1, Sme2.5_00029.1_g00028.1, Sme2.5_00032.1_g00027.1, Sme2.5_00033.1_g00025.1, Sme2.5_00034.1_g00006.1, Sme2.5_00038.1_g00015.1, Sme2.5_00044.1_g00002.1, Sme2.5_00044.1_g00005.1, Sme2.5_00050.1_g00004.1, Sme2.5_00051.1_g00014.1, Sme2.5_00058.1_g00028.1, Sme2.5_00060.1_g00029.1, Sme2.5_00063.1_g00007.1, Sme2.5_00064.1_g00007.1, Sme2.5_00070.1_g00005.1,
Sme2.5_00074.1_g00006.1, Sme2.5_00074.1_g00019.1, Sme2.5_00078.1_g00015.1, Sme2.5_00094.1_g00024.1, Sme2.5_00095.1_g00007.1, Sme2.5_00098.1_g00011.1, Sme2.5_00111.1_g00006.1, Sme2.5_00118.1_g00021.1, Sme2.5_00127.1_g00023.1, Sme2.5_00129.1_g00001.1, Sme2.5_00131.1_g00006.1, Sme2.5_00131.1_g00012.1, Sme2.5_00138.1_g00010.1, Sme2.5_00139.1_g00009.1, Sme2.5_00147.1_g00004.1, Sme2.5_00149.1_g00015.1, Sme2.5_00159.1_g00009.1, Sme2.5_00179.1_g00008.1, Sme2.5_00181.1_g00010.1, Sme2.5_00183.1_g00003.1, Sme2.5_00186.1_g00001.1, Sme2.5_00189.1_g00004.1, Sme2.5_00192.1_g00008.1, Sme2.5_00192.1_g00009.1, Sme2.5_00192.1_g00011.1,
Sme2.5_00194.1_g00002.1, Sme2.5_00197.1_g00006.1, Sme2.5_00199.1_g00013.1, Sme2.5_00206.1_g00002.1, Sme2.5_00208.1_g00013.1, Sme2.5_00212.1_g00010.1, Sme2.5_00213.1_g00009.1, Sme2.5_00216.1_g00004.1, Sme2.5_00225.1_g00004.1, Sme2.5_00225.1_g00023.1, Sme2.5_00235.1_g00010.1, Sme2.5_00240.1_g00009.1, Sme2.5_00241.1_g00012.1, Sme2.5_00243.1_g00002.1, Sme2.5_00256.1_g00011.1, Sme2.5_00256.1_g00012.1, Sme2.5_00257.1_g00012.1, Sme2.5_00261.1_g00011.1, Sme2.5_00262.1_g00010.1, Sme2.5_00262.1_g00012.1, Sme2.5_00267.1_g00007.1, Sme2.5_00267.1_g00008.1, Sme2.5_00274.1_g00014.1, Sme2.5_00277.1_g00013.1, Sme2.5_00285.1_g00014.1,
Sme2.5_00286.1_g00018.1, Sme2.5_00286.1_g00021.1, Sme2.5_00289.1_g00008.1, Sme2.5_00294.1_g00010.1, Sme2.5_00298.1_g00018.1, Sme2.5_00306.1_g00004.1, Sme2.5_00311.1_g00009.1, Sme2.5_00328.1_g00004.1, Sme2.5_00328.1_g00026.1, Sme2.5_00333.1_g00007.1, Sme2.5_00339.1_g00007.1, Sme2.5_00339.1_g00009.1, Sme2.5_00350.1_g00003.1, Sme2.5_00357.1_g00008.1, Sme2.5_00363.1_g00005.1, Sme2.5_00372.1_g00010.1, Sme2.5_00372.1_g00016.1, Sme2.5_00373.1_g00002.1, Sme2.5_00376.1_g00013.1, Sme2.5_00376.1_g00017.1, Sme2.5_00376.1_g00020.1, Sme2.5_00378.1_g00010.1, Sme2.5_00386.1_g00002.1, Sme2.5_00388.1_g00009.1, Sme2.5_00394.1_g00014.1,
Sme2.5_00395.1_g00008.1, Sme2.5_00398.1_g00028.1, Sme2.5_00399.1_g00006.1, Sme2.5_00406.1_g00006.1, Sme2.5_00408.1_g00006.1, Sme2.5_00409.1_g00008.1, Sme2.5_00412.1_g00013.1, Sme2.5_00419.1_g00003.1, Sme2.5_00421.1_g00011.1, Sme2.5_00422.1_g00004.1, Sme2.5_00434.1_g00002.1, Sme2.5_00442.1_g00017.1, Sme2.5_00447.1_g00006.1, Sme2.5_00450.1_g00014.1, Sme2.5_00451.1_g00007.1, Sme2.5_00457.1_g00001.1, Sme2.5_00472.1_g00004.1, Sme2.5_00483.1_g00010.1, Sme2.5_00483.1_g00026.1, Sme2.5_00484.1_g00001.1, Sme2.5_00489.1_g00004.1, Sme2.5_00490.1_g00002.1, Sme2.5_00490.1_g00010.1, Sme2.5_00496.1_g00006.1, Sme2.5_00500.1_g00003.1,
Sme2.5_00511.1_g00009.1, Sme2.5_00514.1_g00007.1, Sme2.5_00522.1_g00009.1, Sme2.5_00540.1_g00006.1, Sme2.5_00544.1_g00005.1, Sme2.5_00551.1_g00009.1, Sme2.5_00552.1_g00010.1, Sme2.5_00559.1_g00009.1, Sme2.5_00574.1_g00007.1, Sme2.5_00575.1_g00007.1, Sme2.5_00576.1_g00008.1, Sme2.5_00584.1_g00013.1, Sme2.5_00586.1_g00002.1, Sme2.5_00593.1_g00013.1, Sme2.5_00594.1_g00014.1, Sme2.5_00600.1_g00012.1, Sme2.5_00601.1_g00005.1, Sme2.5_00602.1_g00012.1, Sme2.5_00616.1_g00001.1, Sme2.5_00622.1_g00011.1, Sme2.5_00628.1_g00006.1, Sme2.5_00631.1_g00004.1, Sme2.5_00633.1_g00002.1, Sme2.5_00637.1_g00007.1, Sme2.5_00639.1_g00005.1,
Sme2.5_00649.1_g00010.1, Sme2.5_00667.1_g00016.1, Sme2.5_00674.1_g00003.1, Sme2.5_00679.1_g00009.1, Sme2.5_00686.1_g00005.1, Sme2.5_00688.1_g00007.1, Sme2.5_00689.1_g00004.1, Sme2.5_00689.1_g00007.1, Sme2.5_00692.1_g00006.1, Sme2.5_00693.1_g00001.1, Sme2.5_00694.1_g00011.1, Sme2.5_00695.1_g00001.1, Sme2.5_00730.1_g00008.1, Sme2.5_00731.1_g00003.1, Sme2.5_00734.1_g00006.1, Sme2.5_00742.1_g00011.1, Sme2.5_00746.1_g00001.1, Sme2.5_00754.1_g00016.1, Sme2.5_00756.1_g00002.1, Sme2.5_00761.1_g00006.1, Sme2.5_00766.1_g00007.1, Sme2.5_00766.1_g00013.1, Sme2.5_00774.1_g00004.1, Sme2.5_00776.1_g00010.1, Sme2.5_00777.1_g00001.1,
Sme2.5_00782.1_g00006.1, Sme2.5_00785.1_g00005.1, Sme2.5_00787.1_g00001.1, Sme2.5_00790.1_g00011.1, Sme2.5_00794.1_g00005.1, Sme2.5_00802.1_g00008.1, Sme2.5_00804.1_g00007.1, Sme2.5_00805.1_g00007.1, Sme2.5_00813.1_g00003.1, Sme2.5_00813.1_g00005.1, Sme2.5_00816.1_g00006.1, Sme2.5_00818.1_g00010.1, Sme2.5_00825.1_g00003.1, Sme2.5_00825.1_g00004.1, Sme2.5_00831.1_g00005.1, Sme2.5_00832.1_g00008.1, Sme2.5_00835.1_g00016.1, Sme2.5_00838.1_g00009.1, Sme2.5_00842.1_g00005.1, Sme2.5_00843.1_g00011.1, Sme2.5_00849.1_g00009.1, Sme2.5_00849.1_g00011.1, Sme2.5_00853.1_g00002.1, Sme2.5_00855.1_g00011.1, Sme2.5_00870.1_g00011.1,
Sme2.5_00878.1_g00006.1, Sme2.5_00886.1_g00003.1, Sme2.5_00889.1_g00006.1, Sme2.5_00896.1_g00012.1, Sme2.5_00914.1_g00013.1, Sme2.5_00918.1_g00007.1, Sme2.5_00942.1_g00010.1, Sme2.5_00943.1_g00006.1, Sme2.5_00948.1_g00002.1, Sme2.5_00948.1_g00003.1, Sme2.5_00950.1_g00005.1, Sme2.5_00951.1_g00010.1, Sme2.5_00962.1_g00010.1, Sme2.5_00967.1_g00015.1, Sme2.5_00967.1_g00018.1, Sme2.5_00970.1_g00008.1, Sme2.5_00992.1_g00009.1, Sme2.5_00993.1_g00005.1, Sme2.5_00993.1_g00006.1, Sme2.5_01006.1_g00001.1, Sme2.5_01015.1_g00009.1, Sme2.5_01016.1_g00004.1, Sme2.5_01020.1_g00014.1, Sme2.5_01030.1_g00013.1, Sme2.5_01033.1_g00001.1,
Sme2.5_01045.1_g00006.1, Sme2.5_01054.1_g00002.1, Sme2.5_01054.1_g00014.1, Sme2.5_01066.1_g00007.1, Sme2.5_01069.1_g00009.1, Sme2.5_01083.1_g00004.1, Sme2.5_01083.1_g00005.1, Sme2.5_01089.1_g00010.1, Sme2.5_01091.1_g00013.1, Sme2.5_01093.1_g00007.1, Sme2.5_01099.1_g00008.1, Sme2.5_01107.1_g00001.1, Sme2.5_01110.1_g00002.1, Sme2.5_01111.1_g00001.1, Sme2.5_01112.1_g00002.1, Sme2.5_01141.1_g00005.1, Sme2.5_01146.1_g00014.1, Sme2.5_01147.1_g00001.1, Sme2.5_01147.1_g00004.1, Sme2.5_01156.1_g00008.1, Sme2.5_01167.1_g00002.1, Sme2.5_01176.1_g00006.1, Sme2.5_01178.1_g00006.1, Sme2.5_01180.1_g00010.1, Sme2.5_01189.1_g00019.1,
Sme2.5_01189.1_g00020.1, Sme2.5_01197.1_g00008.1, Sme2.5_01208.1_g00005.1, Sme2.5_01210.1_g00008.1, Sme2.5_01219.1_g00014.1, Sme2.5_01219.1_g00015.1, Sme2.5_01229.1_g00009.1, Sme2.5_01235.1_g00013.1, Sme2.5_01241.1_g00006.1, Sme2.5_01256.1_g00002.1, Sme2.5_01272.1_g00008.1, Sme2.5_01274.1_g00005.1, Sme2.5_01279.1_g00011.1, Sme2.5_01298.1_g00010.1, Sme2.5_01325.1_g00009.1, Sme2.5_01333.1_g00005.1, Sme2.5_01334.1_g00011.1, Sme2.5_01335.1_g00005.1, Sme2.5_01349.1_g00002.1, Sme2.5_01351.1_g00004.1, Sme2.5_01353.1_g00004.1, Sme2.5_01356.1_g00009.1, Sme2.5_01358.1_g00006.1, Sme2.5_01360.1_g00009.1, Sme2.5_01362.1_g00011.1,
Sme2.5_01369.1_g00006.1, Sme2.5_01371.1_g00009.1, Sme2.5_01377.1_g00010.1, Sme2.5_01381.1_g00011.1, Sme2.5_01385.1_g00013.1, Sme2.5_01394.1_g00006.1, Sme2.5_01418.1_g00002.1, Sme2.5_01420.1_g00005.1, Sme2.5_01421.1_g00009.1, Sme2.5_01425.1_g00002.1, Sme2.5_01428.1_g00001.1, Sme2.5_01428.1_g00014.1, Sme2.5_01430.1_g00008.1, Sme2.5_01436.1_g00001.1, Sme2.5_01456.1_g00005.1, Sme2.5_01460.1_g00002.1, Sme2.5_01462.1_g00002.1, Sme2.5_01474.1_g00001.1, Sme2.5_01477.1_g00011.1, Sme2.5_01480.1_g00009.1, Sme2.5_01484.1_g00006.1, Sme2.5_01484.1_g00007.1, Sme2.5_01485.1_g00012.1, Sme2.5_01499.1_g00007.1, Sme2.5_01503.1_g00002.1,
Sme2.5_01510.1_g00004.1, Sme2.5_01514.1_g00012.1, Sme2.5_01530.1_g00010.1, Sme2.5_01546.1_g00008.1, Sme2.5_01547.1_g00004.1, Sme2.5_01551.1_g00007.1, Sme2.5_01553.1_g00007.1, Sme2.5_01553.1_g00008.1, Sme2.5_01571.1_g00006.1, Sme2.5_01573.1_g00010.1, Sme2.5_01573.1_g00018.1, Sme2.5_01575.1_g00015.1, Sme2.5_01597.1_g00011.1, Sme2.5_01601.1_g00007.1, Sme2.5_01609.1_g00004.1, Sme2.5_01613.1_g00002.1, Sme2.5_01636.1_g00004.1, Sme2.5_01639.1_g00004.1, Sme2.5_01643.1_g00007.1, Sme2.5_01645.1_g00001.1, Sme2.5_01645.1_g00005.1, Sme2.5_01645.1_g00011.1, Sme2.5_01647.1_g00006.1, Sme2.5_01648.1_g00002.1, Sme2.5_01653.1_g00007.1,
Sme2.5_01655.1_g00003.1, Sme2.5_01658.1_g00004.1, Sme2.5_01663.1_g00006.1, Sme2.5_01671.1_g00007.1, Sme2.5_01679.1_g00002.1, Sme2.5_01679.1_g00008.1, Sme2.5_01685.1_g00006.1, Sme2.5_01685.1_g00012.1, Sme2.5_01693.1_g00002.1, Sme2.5_01693.1_g00003.1, Sme2.5_01726.1_g00005.1, Sme2.5_01730.1_g00006.1, Sme2.5_01731.1_g00010.1, Sme2.5_01731.1_g00011.1, Sme2.5_01744.1_g00001.1, Sme2.5_01753.1_g00011.1, Sme2.5_01755.1_g00003.1, Sme2.5_01755.1_g00008.1, Sme2.5_01758.1_g00009.1, Sme2.5_01783.1_g00002.1, Sme2.5_01784.1_g00001.1, Sme2.5_01790.1_g00001.1, Sme2.5_01800.1_g00001.1, Sme2.5_01801.1_g00006.1, Sme2.5_01801.1_g00008.1,
Sme2.5_01803.1_g00002.1, Sme2.5_01837.1_g00012.1, Sme2.5_01844.1_g00008.1, Sme2.5_01846.1_g00002.1, Sme2.5_01862.1_g00008.1, Sme2.5_01863.1_g00006.1, Sme2.5_01874.1_g00005.1, Sme2.5_01895.1_g00006.1, Sme2.5_01898.1_g00002.1, Sme2.5_01900.1_g00004.1, Sme2.5_01904.1_g00009.1, Sme2.5_01905.1_g00012.1, Sme2.5_01918.1_g00002.1, Sme2.5_01928.1_g00001.1, Sme2.5_01935.1_g00001.1, Sme2.5_01938.1_g00001.1, Sme2.5_01940.1_g00005.1, Sme2.5_01943.1_g00017.1, Sme2.5_01945.1_g00002.1, Sme2.5_01988.1_g00005.1, Sme2.5_02011.1_g00005.1, Sme2.5_02017.1_g00005.1, Sme2.5_02029.1_g00001.1, Sme2.5_02053.1_g00001.1, Sme2.5_02061.1_g00006.1,
Sme2.5_02079.1_g00009.1, Sme2.5_02080.1_g00004.1, Sme2.5_02088.1_g00004.1, Sme2.5_02088.1_g00005.1, Sme2.5_02105.1_g00002.1, Sme2.5_02127.1_g00001.1, Sme2.5_02130.1_g00005.1, Sme2.5_02130.1_g00006.1, Sme2.5_02139.1_g00012.1, Sme2.5_02147.1_g00005.1, Sme2.5_02151.1_g00001.1, Sme2.5_02178.1_g00009.1, Sme2.5_02184.1_g00002.1, Sme2.5_02185.1_g00004.1, Sme2.5_02185.1_g00012.1, Sme2.5_02188.1_g00008.1, Sme2.5_02189.1_g00001.1, Sme2.5_02196.1_g00005.1, Sme2.5_02199.1_g00009.1, Sme2.5_02213.1_g00007.1, Sme2.5_02214.1_g00007.1, Sme2.5_02224.1_g00008.1, Sme2.5_02233.1_g00009.1, Sme2.5_02235.1_g00009.1, Sme2.5_02243.1_g00005.1,
Sme2.5_02289.1_g00007.1, Sme2.5_02311.1_g00006.1, Sme2.5_02330.1_g00004.1, Sme2.5_02341.1_g00008.1, Sme2.5_02345.1_g00006.1, Sme2.5_02349.1_g00006.1, Sme2.5_02366.1_g00005.1, Sme2.5_02370.1_g00007.1, Sme2.5_02377.1_g00010.1, Sme2.5_02385.1_g00003.1, Sme2.5_02388.1_g00005.1, Sme2.5_02419.1_g00007.1, Sme2.5_02426.1_g00002.1, Sme2.5_02433.1_g00005.1, Sme2.5_02434.1_g00003.1, Sme2.5_02434.1_g00005.1, Sme2.5_02449.1_g00004.1, Sme2.5_02462.1_g00002.1, Sme2.5_02463.1_g00007.1, Sme2.5_02464.1_g00006.1, Sme2.5_02474.1_g00002.1, Sme2.5_02476.1_g00005.1, Sme2.5_02499.1_g00005.1, Sme2.5_02499.1_g00006.1, Sme2.5_02503.1_g00009.1,
Sme2.5_02515.1_g00006.1, Sme2.5_02518.1_g00007.1, Sme2.5_02531.1_g00005.1, Sme2.5_02531.1_g00006.1, Sme2.5_02541.1_g00002.1, Sme2.5_02543.1_g00005.1, Sme2.5_02559.1_g00004.1, Sme2.5_02568.1_g00008.1, Sme2.5_02594.1_g00006.1, Sme2.5_02596.1_g00003.1, Sme2.5_02641.1_g00007.1, Sme2.5_02644.1_g00006.1, Sme2.5_02659.1_g00004.1, Sme2.5_02663.1_g00008.1, Sme2.5_02670.1_g00007.1, Sme2.5_02687.1_g00005.1, Sme2.5_02688.1_g00007.1, Sme2.5_02693.1_g00005.1, Sme2.5_02702.1_g00004.1, Sme2.5_02719.1_g00009.1, Sme2.5_02721.1_g00004.1, Sme2.5_02723.1_g00004.1, Sme2.5_02726.1_g00004.1, Sme2.5_02729.1_g00003.1, Sme2.5_02730.1_g00006.1,
Sme2.5_02730.1_g00007.1, Sme2.5_02753.1_g00001.1, Sme2.5_02756.1_g00007.1, Sme2.5_02769.1_g00006.1, Sme2.5_02779.1_g00007.1, Sme2.5_02783.1_g00008.1, Sme2.5_02796.1_g00006.1, Sme2.5_02815.1_g00003.1, Sme2.5_02823.1_g00002.1, Sme2.5_02829.1_g00003.1, Sme2.5_02845.1_g00006.1, Sme2.5_02846.1_g00005.1, Sme2.5_02847.1_g00005.1, Sme2.5_02849.1_g00006.1, Sme2.5_02849.1_g00009.1, Sme2.5_02863.1_g00005.1, Sme2.5_02866.1_g00004.1, Sme2.5_02878.1_g00001.1, Sme2.5_02888.1_g00005.1, Sme2.5_02903.1_g00003.1, Sme2.5_02903.1_g00004.1, Sme2.5_02917.1_g00001.1, Sme2.5_02917.1_g00002.1, Sme2.5_02924.1_g00008.1, Sme2.5_02933.1_g00004.1,
Sme2.5_02941.1_g00006.1, Sme2.5_02950.1_g00002.1, Sme2.5_02960.1_g00006.1, Sme2.5_02961.1_g00002.1, Sme2.5_02973.1_g00007.1, Sme2.5_02978.1_g00003.1, Sme2.5_02980.1_g00004.1, Sme2.5_03000.1_g00003.1, Sme2.5_03013.1_g00003.1, Sme2.5_03051.1_g00001.1, Sme2.5_03059.1_g00001.1, Sme2.5_03067.1_g00003.1, Sme2.5_03067.1_g00004.1, Sme2.5_03070.1_g00007.1, Sme2.5_03074.1_g00006.1, Sme2.5_03078.1_g00005.1, Sme2.5_03080.1_g00006.1, Sme2.5_03091.1_g00010.1, Sme2.5_03097.1_g00010.1, Sme2.5_03106.1_g00003.1, Sme2.5_03122.1_g00006.1, Sme2.5_03122.1_g00011.1, Sme2.5_03125.1_g00001.1, Sme2.5_03127.1_g00002.1, Sme2.5_03136.1_g00002.1,
Sme2.5_03137.1_g00002.1, Sme2.5_03139.1_g00006.1, Sme2.5_03139.1_g00008.1, Sme2.5_03141.1_g00008.1, Sme2.5_03153.1_g00007.1, Sme2.5_03170.1_g00004.1, Sme2.5_03170.1_g00010.1, Sme2.5_03199.1_g00001.1, Sme2.5_03202.1_g00001.1, Sme2.5_03209.1_g00003.1, Sme2.5_03214.1_g00008.1, Sme2.5_03219.1_g00004.1, Sme2.5_03229.1_g00001.1, Sme2.5_03238.1_g00005.1, Sme2.5_03246.1_g00003.1, Sme2.5_03248.1_g00003.1, Sme2.5_03253.1_g00009.1, Sme2.5_03268.1_g00005.1, Sme2.5_03282.1_g00006.1, Sme2.5_03293.1_g00004.1, Sme2.5_03302.1_g00005.1, Sme2.5_03311.1_g00005.1, Sme2.5_03336.1_g00011.1, Sme2.5_03338.1_g00003.1, Sme2.5_03338.1_g00006.1,
Sme2.5_03347.1_g00005.1, Sme2.5_03349.1_g00004.1, Sme2.5_03379.1_g00006.1, Sme2.5_03403.1_g00002.1, Sme2.5_03407.1_g00007.1, Sme2.5_03429.1_g00002.1, Sme2.5_03430.1_g00005.1, Sme2.5_03443.1_g00010.1, Sme2.5_03455.1_g00003.1, Sme2.5_03467.1_g00003.1, Sme2.5_03483.1_g00003.1, Sme2.5_03484.1_g00006.1, Sme2.5_03493.1_g00010.1, Sme2.5_03495.1_g00003.1, Sme2.5_03502.1_g00002.1, Sme2.5_03523.1_g00005.1, Sme2.5_03529.1_g00011.1, Sme2.5_03532.1_g00004.1, Sme2.5_03532.1_g00005.1, Sme2.5_03552.1_g00006.1, Sme2.5_03568.1_g00005.1, Sme2.5_03568.1_g00007.1, Sme2.5_03568.1_g00008.1, Sme2.5_03569.1_g00005.1, Sme2.5_03599.1_g00007.1,
Sme2.5_03601.1_g00001.1, Sme2.5_03603.1_g00007.1, Sme2.5_03611.1_g00004.1, Sme2.5_03616.1_g00007.1, Sme2.5_03621.1_g00001.1, Sme2.5_03623.1_g00003.1, Sme2.5_03630.1_g00003.1, Sme2.5_03631.1_g00005.1, Sme2.5_03637.1_g00003.1, Sme2.5_03638.1_g00006.1, Sme2.5_03652.1_g00005.1, Sme2.5_03665.1_g00003.1, Sme2.5_03671.1_g00007.1, Sme2.5_03679.1_g00005.1, Sme2.5_03693.1_g00004.1, Sme2.5_03700.1_g00001.1, Sme2.5_03710.1_g00001.1, Sme2.5_03752.1_g00003.1, Sme2.5_03762.1_g00003.1, Sme2.5_03813.1_g00008.1, Sme2.5_03824.1_g00003.1, Sme2.5_03829.1_g00004.1, Sme2.5_03839.1_g00008.1, Sme2.5_03855.1_g00001.1, Sme2.5_03866.1_g00004.1,
Sme2.5_03890.1_g00002.1, Sme2.5_03891.1_g00006.1, Sme2.5_03920.1_g00004.1, Sme2.5_03930.1_g00007.1, Sme2.5_03936.1_g00001.1, Sme2.5_03945.1_g00013.1, Sme2.5_03980.1_g00002.1, Sme2.5_04007.1_g00009.1, Sme2.5_04007.1_g00010.1, Sme2.5_04032.1_g00002.1, Sme2.5_04074.1_g00003.1, Sme2.5_04076.1_g00003.1, Sme2.5_04083.1_g00004.1, Sme2.5_04100.1_g00003.1, Sme2.5_04102.1_g00010.1, Sme2.5_04152.1_g00003.1, Sme2.5_04159.1_g00006.1, Sme2.5_04170.1_g00006.1, Sme2.5_04199.1_g00002.1, Sme2.5_04206.1_g00002.1, Sme2.5_04221.1_g00007.1, Sme2.5_04229.1_g00005.1, Sme2.5_04231.1_g00002.1, Sme2.5_04235.1_g00005.1, Sme2.5_04241.1_g00004.1,
Sme2.5_04244.1_g00003.1, Sme2.5_04252.1_g00001.1, Sme2.5_04281.1_g00002.1, Sme2.5_04282.1_g00001.1, Sme2.5_04286.1_g00005.1, Sme2.5_04288.1_g00001.1, Sme2.5_04291.1_g00004.1, Sme2.5_04303.1_g00003.1, Sme2.5_04304.1_g00004.1, Sme2.5_04307.1_g00009.1, Sme2.5_04310.1_g00007.1, Sme2.5_04337.1_g00003.1, Sme2.5_04347.1_g00003.1, Sme2.5_04356.1_g00008.1, Sme2.5_04367.1_g00001.1, Sme2.5_04371.1_g00003.1, Sme2.5_04377.1_g00003.1, Sme2.5_04384.1_g00001.1, Sme2.5_04393.1_g00003.1, Sme2.5_04412.1_g00003.1, Sme2.5_04412.1_g00005.1, Sme2.5_04424.1_g00004.1, Sme2.5_04425.1_g00005.1, Sme2.5_04426.1_g00001.1, Sme2.5_04542.1_g00005.1,
Sme2.5_04543.1_g00003.1, Sme2.5_04562.1_g00006.1, Sme2.5_04566.1_g00001.1, Sme2.5_04590.1_g00005.1, Sme2.5_04593.1_g00004.1, Sme2.5_04612.1_g00005.1, Sme2.5_04630.1_g00001.1, Sme2.5_04630.1_g00002.1, Sme2.5_04641.1_g00001.1, Sme2.5_04682.1_g00001.1, Sme2.5_04707.1_g00004.1, Sme2.5_04740.1_g00006.1, Sme2.5_04760.1_g00001.1, Sme2.5_04771.1_g00004.1, Sme2.5_04771.1_g00010.1, Sme2.5_04781.1_g00014.1, Sme2.5_04793.1_g00003.1, Sme2.5_04795.1_g00001.1, Sme2.5_04806.1_g00001.1, Sme2.5_04816.1_g00007.1, Sme2.5_04825.1_g00005.1, Sme2.5_04849.1_g00003.1, Sme2.5_04854.1_g00008.1, Sme2.5_04860.1_g00001.1, Sme2.5_04860.1_g00002.1,
Sme2.5_04871.1_g00002.1, Sme2.5_04877.1_g00001.1, Sme2.5_04878.1_g00004.1, Sme2.5_04886.1_g00005.1, Sme2.5_04893.1_g00003.1, Sme2.5_04919.1_g00001.1, Sme2.5_04920.1_g00004.1, Sme2.5_04951.1_g00001.1, Sme2.5_04953.1_g00003.1, Sme2.5_04986.1_g00002.1, Sme2.5_04997.1_g00005.1, Sme2.5_05020.1_g00003.1, Sme2.5_05021.1_g00002.1, Sme2.5_05024.1_g00001.1, Sme2.5_05032.1_g00003.1, Sme2.5_05039.1_g00005.1, Sme2.5_05045.1_g00003.1, Sme2.5_05059.1_g00003.1, Sme2.5_05064.1_g00005.1, Sme2.5_05069.1_g00004.1, Sme2.5_05087.1_g00001.1, Sme2.5_05098.1_g00007.1, Sme2.5_05104.1_g00007.1, Sme2.5_05116.1_g00005.1, Sme2.5_05119.1_g00003.1,
Sme2.5_05126.1_g00001.1, Sme2.5_05133.1_g00004.1, Sme2.5_05143.1_g00002.1, Sme2.5_05148.1_g00001.1, Sme2.5_05188.1_g00002.1, Sme2.5_05192.1_g00004.1, Sme2.5_05192.1_g00005.1, Sme2.5_05304.1_g00002.1, Sme2.5_05311.1_g00002.1, Sme2.5_05334.1_g00007.1, Sme2.5_05343.1_g00008.1, Sme2.5_05356.1_g00009.1, Sme2.5_05387.1_g00002.1, Sme2.5_05396.1_g00005.1, Sme2.5_05399.1_g00001.1, Sme2.5_05401.1_g00007.1, Sme2.5_05432.1_g00005.1, Sme2.5_05447.1_g00004.1, Sme2.5_05447.1_g00005.1, Sme2.5_05453.1_g00004.1, Sme2.5_05485.1_g00002.1, Sme2.5_05489.1_g00002.1, Sme2.5_05502.1_g00006.1, Sme2.5_05516.1_g00001.1, Sme2.5_05553.1_g00005.1,
Sme2.5_05569.1_g00002.1, Sme2.5_05574.1_g00006.1, Sme2.5_05588.1_g00004.1, Sme2.5_05609.1_g00006.1, Sme2.5_05620.1_g00003.1, Sme2.5_05621.1_g00003.1, Sme2.5_05647.1_g00002.1, Sme2.5_05684.1_g00001.1, Sme2.5_05685.1_g00006.1, Sme2.5_05704.1_g00003.1, Sme2.5_05712.1_g00004.1, Sme2.5_05734.1_g00004.1, Sme2.5_05776.1_g00003.1, Sme2.5_05776.1_g00004.1, Sme2.5_05781.1_g00003.1, Sme2.5_05790.1_g00007.1, Sme2.5_05873.1_g00001.1, Sme2.5_05874.1_g00003.1, Sme2.5_05880.1_g00001.1, Sme2.5_05899.1_g00002.1, Sme2.5_05917.1_g00001.1, Sme2.5_05922.1_g00006.1, Sme2.5_05944.1_g00003.1, Sme2.5_05962.1_g00003.1, Sme2.5_05981.1_g00001.1,
Sme2.5_05999.1_g00004.1, Sme2.5_05999.1_g00005.1, Sme2.5_06012.1_g00003.1, Sme2.5_06032.1_g00002.1, Sme2.5_06053.1_g00002.1, Sme2.5_06067.1_g00003.1, Sme2.5_06075.1_g00001.1, Sme2.5_06095.1_g00002.1, Sme2.5_06099.1_g00005.1, Sme2.5_06120.1_g00004.1, Sme2.5_06127.1_g00005.1, Sme2.5_06155.1_g00004.1, Sme2.5_06157.1_g00001.1, Sme2.5_06160.1_g00004.1, Sme2.5_06182.1_g00002.1, Sme2.5_06186.1_g00003.1, Sme2.5_06222.1_g00001.1, Sme2.5_06232.1_g00001.1, Sme2.5_06245.1_g00003.1, Sme2.5_06270.1_g00002.1, Sme2.5_06276.1_g00002.1, Sme2.5_06283.1_g00002.1, Sme2.5_06298.1_g00004.1, Sme2.5_06322.1_g00003.1, Sme2.5_06359.1_g00004.1,
Sme2.5_06389.1_g00003.1, Sme2.5_06417.1_g00005.1, Sme2.5_06443.1_g00003.1, Sme2.5_06457.1_g00001.1, Sme2.5_06510.1_g00001.1, Sme2.5_06511.1_g00002.1, Sme2.5_06610.1_g00001.1, Sme2.5_06619.1_g00004.1, Sme2.5_06619.1_g00011.1, Sme2.5_06634.1_g00001.1, Sme2.5_06635.1_g00002.1, Sme2.5_06666.1_g00002.1, Sme2.5_06722.1_g00002.1, Sme2.5_06722.1_g00005.1, Sme2.5_06732.1_g00003.1, Sme2.5_06732.1_g00004.1, Sme2.5_06742.1_g00002.1, Sme2.5_06742.1_g00003.1, Sme2.5_06779.1_g00001.1, Sme2.5_06781.1_g00003.1, Sme2.5_06796.1_g00006.1, Sme2.5_06863.1_g00004.1, Sme2.5_06863.1_g00005.1, Sme2.5_06882.1_g00003.1, Sme2.5_06901.1_g00001.1,
Sme2.5_06918.1_g00003.1, Sme2.5_06935.1_g00002.1, Sme2.5_06945.1_g00002.1, Sme2.5_06961.1_g00001.1, Sme2.5_06971.1_g00002.1, Sme2.5_06986.1_g00003.1, Sme2.5_07003.1_g00001.1, Sme2.5_07013.1_g00002.1, Sme2.5_07014.1_g00006.1, Sme2.5_07024.1_g00004.1, Sme2.5_07044.1_g00002.1, Sme2.5_07048.1_g00001.1, Sme2.5_07127.1_g00002.1, Sme2.5_07133.1_g00003.1, Sme2.5_07163.1_g00002.1, Sme2.5_07164.1_g00002.1, Sme2.5_07201.1_g00001.1, Sme2.5_07233.1_g00003.1, Sme2.5_07233.1_g00004.1, Sme2.5_07245.1_g00004.1, Sme2.5_07264.1_g00001.1, Sme2.5_07266.1_g00001.1, Sme2.5_07276.1_g00004.1, Sme2.5_07276.1_g00005.1, Sme2.5_07282.1_g00003.1,
Sme2.5_07283.1_g00002.1, Sme2.5_07285.1_g00002.1, Sme2.5_07295.1_g00003.1, Sme2.5_07327.1_g00005.1, Sme2.5_07332.1_g00002.1, Sme2.5_07334.1_g00001.1, Sme2.5_07334.1_g00002.1, Sme2.5_07358.1_g00001.1, Sme2.5_07369.1_g00001.1, Sme2.5_07381.1_g00001.1, Sme2.5_07400.1_g00003.1, Sme2.5_07419.1_g00001.1, Sme2.5_07421.1_g00002.1, Sme2.5_07433.1_g00002.1, Sme2.5_07450.1_g00001.1, Sme2.5_07450.1_g00002.1, Sme2.5_07537.1_g00001.1, Sme2.5_07543.1_g00001.1, Sme2.5_07551.1_g00002.1, Sme2.5_07592.1_g00001.1, Sme2.5_07593.1_g00003.1, Sme2.5_07595.1_g00001.1, Sme2.5_07595.1_g00003.1, Sme2.5_07599.1_g00005.1, Sme2.5_07604.1_g00004.1,
Sme2.5_07662.1_g00003.1, Sme2.5_07700.1_g00002.1, Sme2.5_07754.1_g00001.1, Sme2.5_07757.1_g00002.1, Sme2.5_07790.1_g00004.1, Sme2.5_07806.1_g00002.1, Sme2.5_07847.1_g00002.1, Sme2.5_07861.1_g00004.1, Sme2.5_07889.1_g00002.1, Sme2.5_07952.1_g00001.1, Sme2.5_07957.1_g00002.1, Sme2.5_08136.1_g00006.1, Sme2.5_08140.1_g00005.1, Sme2.5_08150.1_g00001.1, Sme2.5_08177.1_g00001.1, Sme2.5_08203.1_g00001.1, Sme2.5_08204.1_g00001.1, Sme2.5_08211.1_g00004.1, Sme2.5_08242.1_g00003.1, Sme2.5_08266.1_g00002.1, Sme2.5_08268.1_g00003.1, Sme2.5_08376.1_g00004.1, Sme2.5_08426.1_g00002.1, Sme2.5_08460.1_g00004.1, Sme2.5_08509.1_g00002.1,
Sme2.5_08521.1_g00003.1, Sme2.5_08522.1_g00005.1, Sme2.5_08595.1_g00003.1, Sme2.5_08600.1_g00003.1, Sme2.5_08638.1_g00003.1, Sme2.5_08677.1_g00002.1, Sme2.5_08745.1_g00003.1, Sme2.5_08794.1_g00001.1, Sme2.5_08907.1_g00003.1, Sme2.5_08934.1_g00002.1, Sme2.5_08959.1_g00003.1, Sme2.5_09005.1_g00003.1, Sme2.5_09007.1_g00004.1, Sme2.5_09034.1_g00003.1, Sme2.5_09075.1_g00004.1, Sme2.5_09076.1_g00001.1, Sme2.5_09076.1_g00005.1, Sme2.5_09086.1_g00002.1, Sme2.5_09140.1_g00002.1, Sme2.5_09145.1_g00002.1, Sme2.5_09212.1_g00001.1, Sme2.5_09236.1_g00001.1, Sme2.5_09276.1_g00003.1, Sme2.5_09279.1_g00002.1, Sme2.5_09284.1_g00002.1,
Sme2.5_09344.1_g00006.1, Sme2.5_09362.1_g00001.1, Sme2.5_09390.1_g00002.1, Sme2.5_09408.1_g00003.1, Sme2.5_09507.1_g00002.1, Sme2.5_09541.1_g00001.1, Sme2.5_09573.1_g00002.1, Sme2.5_09577.1_g00002.1, Sme2.5_09597.1_g00002.1, Sme2.5_09612.1_g00001.1, Sme2.5_09623.1_g00001.1, Sme2.5_09640.1_g00003.1, Sme2.5_09677.1_g00003.1, Sme2.5_09683.1_g00003.1, Sme2.5_09684.1_g00001.1, Sme2.5_09685.1_g00002.1, Sme2.5_09751.1_g00002.1, Sme2.5_09772.1_g00002.1, Sme2.5_09801.1_g00003.1, Sme2.5_09810.1_g00002.1, Sme2.5_09840.1_g00003.1, Sme2.5_09895.1_g00002.1, Sme2.5_09907.1_g00003.1, Sme2.5_09958.1_g00002.1, Sme2.5_09968.1_g00003.1,
Sme2.5_09968.1_g00004.1, Sme2.5_09990.1_g00002.1, Sme2.5_09990.1_g00003.1, Sme2.5_10001.1_g00001.1, Sme2.5_10001.1_g00002.1, Sme2.5_10015.1_g00001.1, Sme2.5_10023.1_g00001.1, Sme2.5_10153.1_g00003.1, Sme2.5_10327.1_g00004.1, Sme2.5_10384.1_g00001.1, Sme2.5_10396.1_g00004.1, Sme2.5_10467.1_g00004.1, Sme2.5_10535.1_g00001.1, Sme2.5_10631.1_g00001.1, Sme2.5_10652.1_g00001.1, Sme2.5_10728.1_g00002.1, Sme2.5_10886.1_g00001.1, Sme2.5_10961.1_g00002.1, Sme2.5_10980.1_g00001.1, Sme2.5_10989.1_g00002.1, Sme2.5_11004.1_g00003.1, Sme2.5_11015.1_g00001.1, Sme2.5_11032.1_g00003.1, Sme2.5_11111.1_g00002.1, Sme2.5_11114.1_g00001.1,
Sme2.5_11163.1_g00002.1, Sme2.5_11175.1_g00001.1, Sme2.5_11178.1_g00002.1, Sme2.5_11189.1_g00002.1, Sme2.5_11215.1_g00001.1, Sme2.5_11310.1_g00001.1, Sme2.5_11320.1_g00002.1, Sme2.5_11402.1_g00002.1, Sme2.5_11420.1_g00002.1, Sme2.5_11476.1_g00001.1, Sme2.5_11499.1_g00002.1, Sme2.5_11571.1_g00002.1, Sme2.5_11597.1_g00001.1, Sme2.5_11666.1_g00001.1, Sme2.5_11774.1_g00001.1, Sme2.5_11790.1_g00003.1, Sme2.5_11809.1_g00001.1, Sme2.5_11850.1_g00001.1, Sme2.5_11877.1_g00002.1, Sme2.5_11899.1_g00001.1, Sme2.5_11902.1_g00003.1, Sme2.5_11912.1_g00001.1, Sme2.5_12002.1_g00001.1, Sme2.5_12113.1_g00002.1, Sme2.5_12113.1_g00003.1,
Sme2.5_12154.1_g00001.1, Sme2.5_12239.1_g00002.1, Sme2.5_12243.1_g00001.1, Sme2.5_12255.1_g00001.1, Sme2.5_12286.1_g00001.1, Sme2.5_12324.1_g00003.1, Sme2.5_12417.1_g00002.1, Sme2.5_12493.1_g00002.1, Sme2.5_12566.1_g00001.1, Sme2.5_12566.1_g00002.1, Sme2.5_12637.1_g00001.1, Sme2.5_12670.1_g00002.1, Sme2.5_12748.1_g00002.1, Sme2.5_12924.1_g00004.1, Sme2.5_12939.1_g00002.1, Sme2.5_12966.1_g00001.1, Sme2.5_12966.1_g00002.1, Sme2.5_13032.1_g00004.1, Sme2.5_13151.1_g00002.1, Sme2.5_13169.1_g00001.1, Sme2.5_13194.1_g00003.1, Sme2.5_13252.1_g00003.1, Sme2.5_13287.1_g00001.1, Sme2.5_13320.1_g00002.1, Sme2.5_13347.1_g00001.1,
Sme2.5_13529.1_g00001.1, Sme2.5_13542.1_g00001.1, Sme2.5_13599.1_g00001.1, Sme2.5_13652.1_g00001.1, Sme2.5_13716.1_g00001.1, Sme2.5_13767.1_g00002.1, Sme2.5_13805.1_g00002.1, Sme2.5_13813.1_g00001.1, Sme2.5_13840.1_g00002.1, Sme2.5_13862.1_g00001.1, Sme2.5_13873.1_g00001.1, Sme2.5_13997.1_g00001.1, Sme2.5_14050.1_g00001.1, Sme2.5_14263.1_g00001.1, Sme2.5_14314.1_g00003.1, Sme2.5_14355.1_g00001.1, Sme2.5_14361.1_g00003.1, Sme2.5_14393.1_g00002.1, Sme2.5_14409.1_g00001.1, Sme2.5_14433.1_g00004.1, Sme2.5_14442.1_g00001.1, Sme2.5_14443.1_g00001.1, Sme2.5_14517.1_g00001.1, Sme2.5_14536.1_g00001.1, Sme2.5_14667.1_g00003.1,
Sme2.5_14672.1_g00001.1, Sme2.5_14917.1_g00001.1, Sme2.5_14933.1_g00001.1, Sme2.5_15143.1_g00002.1, Sme2.5_15487.1_g00001.1, Sme2.5_15532.1_g00001.1, Sme2.5_15570.1_g00002.1, Sme2.5_15692.1_g00001.1, Sme2.5_15799.1_g00001.1, Sme2.5_15847.1_g00003.1, Sme2.5_15852.1_g00001.1, Sme2.5_15931.1_g00002.1, Sme2.5_16099.1_g00001.1, Sme2.5_16246.1_g00001.1, Sme2.5_16412.1_g00001.1, Sme2.5_16412.1_g00002.1, Sme2.5_16465.1_g00001.1, Sme2.5_16487.1_g00001.1, Sme2.5_16491.1_g00001.1, Sme2.5_16491.1_g00002.1, Sme2.5_16546.1_g00001.1, Sme2.5_16693.1_g00001.1, Sme2.5_16709.1_g00001.1, Sme2.5_16926.1_g00001.1, Sme2.5_16926.1_g00002.1,
Sme2.5_16945.1_g00003.1, Sme2.5_17094.1_g00002.1, Sme2.5_17190.1_g00002.1, Sme2.5_17243.1_g00001.1, Sme2.5_17302.1_g00001.1, Sme2.5_17333.1_g00001.1, Sme2.5_17334.1_g00001.1, Sme2.5_17415.1_g00001.1, Sme2.5_17438.1_g00001.1, Sme2.5_17445.1_g00001.1, Sme2.5_17521.1_g00001.1, Sme2.5_17634.1_g00001.1, Sme2.5_17959.1_g00001.1, Sme2.5_18020.1_g00002.1, Sme2.5_18204.1_g00001.1, Sme2.5_18512.1_g00001.1, Sme2.5_18573.1_g00001.1, Sme2.5_18681.1_g00002.1, Sme2.5_18698.1_g00001.1, Sme2.5_18899.1_g00001.1, Sme2.5_19278.1_g00001.1, Sme2.5_19383.1_g00001.1, Sme2.5_19384.1_g00001.1, Sme2.5_19574.1_g00001.1, Sme2.5_19597.1_g00001.1,
Sme2.5_19750.1_g00001.1, Sme2.5_19934.1_g00001.1, Sme2.5_20235.1_g00001.1, Sme2.5_20623.1_g00001.1, Sme2.5_20941.1_g00001.1, Sme2.5_21008.1_g00001.1, Sme2.5_21059.1_g00001.1, Sme2.5_21357.1_g00001.1, Sme2.5_21358.1_g00001.1, Sme2.5_21386.1_g00001.1, Sme2.5_21643.1_g00001.1, Sme2.5_21652.1_g00001.1, Sme2.5_21710.1_g00001.1, Sme2.5_22312.1_g00001.1, Sme2.5_22416.1_g00001.1, Sme2.5_23611.1_g00001.1, Sme2.5_23628.1_g00001.1, Sme2.5_24311.1_g00001.1, Sme2.5_24843.1_g00001.1, Sme2.5_25669.1_g00001.1, Sme2.5_25737.1_g00001.1, Sme2.5_25763.1_g00001.1, Sme2.5_26526.1_g00001.1, Sme2.5_27007.1_g00001.1, Sme2.5_27635.1_g00001.1,
Sme2.5_27798.1_g00001.1, Sme2.5_28320.1_g00001.1, Sme2.5_28615.1_g00001.1, Sme2.5_30179.1_g00001.1

Regulon: Sme2.5_00324.1_g00009.1 targets
